Lipoprotein biosynthesis (signal peptide cleavage) in Neisseria shayeganii 871

Class: Protein modification. Proteins placed by automatic annotation (unreviewed entries).

Other members. Genes: lspA (HMPREF9371_1225, G4CHY6)
